A KEGG organism pathway
Organism: Burkholderia seminalis (Prokaryotes > Bacteria > Betaproteobacteria > Burkholderia)
The steps and any description are KEGG's general ones. This genome's genes are matched to them by orthology.

Reactions:
* Urea => CO2. Urea + H2O <=> CO2 + 2 Ammonia (R00131, EC 3.5.1.5). Catalysed by urease subunit alpha: ureC (WJ12_04120); urease subunit beta: ureB (WJ12_04125); urease subunit gamma: ureA (WJ12_04130).
* Urea => Urea-1-carboxylate. ATP + Urea + HCO3- <=> ADP + Orthophosphate + Urea-1-carboxylate (R00774, EC 6.3.4.6). Catalysed by urea/guanidine carboxylase: WJ12_17615.
* Urea-1-carboxylate => CO2. Urea-1-carboxylate + H2O <=> 2 CO2 + 2 Ammonia (R00005, EC 3.5.1.54). Catalysed by allophanate hydrolase: WJ12_17610.
* Urea => HCO3-. Urea + 2 H2O <=> HCO3- + 2 Ammonia (R13420, EC 3.5.1.5). Catalysed by urease subunit alpha: ureC; urease subunit beta: ureB; urease subunit gamma: ureA.
* ATP + Guanidine + HCO3- <=> ADP + Orthophosphate + Carboxyguanidine (R13626, EC 6.3.4.26). Catalysed by urea/guanidine carboxylase: WJ12_17615.

Name of this pathway: Atrazine degradation - Burkholderia seminalis
KEGG pathway bsem00791
Class: Metabolism > Xenobiotics biodegradation and metabolism
